# Protein homeostasis > proteolysis > serine-type peptidase activities > chloroplast Clp-type protease complex > chaperone component ClpC

Organism: Spirodela polyrhiza
Source: MapMan bin assignment (PLAZA 5.0)

Genes assigned to this bin (3):
- Spipo9G0056800
- Spipo7G0049900
- Spipo4G0062000

Identifier: 19.4.2.9.4
Parent bin: Protein homeostasis > proteolysis > serine-type peptidase activities > chloroplast Clp-type protease complex
